# Chromatin organisation > post-translational histone modification > PRC1 bifunctional histone ubiquitination and methylation reader complex > core components

Organism: Ceratophyllum demersum
Source: MapMan bin assignment (PLAZA 5.0)

Chromatin organisation > post-translational histone modification > PRC1 bifunctional histone ubiquitination and methylation reader complex > core components > modification writer component BMI1 (4):
- CDE03G0333
- CDE04G1763
- CDE06G2225
- CDE07G0350

Chromatin organisation > post-translational histone modification > PRC1 bifunctional histone ubiquitination and methylation reader complex > core components > modification writer component RING1 (2):
- CDE02G0457
- CDE06G0706

Chromatin organisation > post-translational histone modification > PRC1 bifunctional histone ubiquitination and methylation reader complex > core components > regulatory component EMF1 (3):
CDE05G1167, CDE05G1483, CDE05G2697

Chromatin organisation > post-translational histone modification > PRC1 bifunctional histone ubiquitination and methylation reader complex > core components > modification reader component LHP1 (1):
- CDE11G0837

Chromatin organisation > post-translational histone modification > PRC1 bifunctional histone ubiquitination and methylation reader complex > core components > LHP1-regulatory component ELP1 (1):
- CDE01G0371

Identifier: 12.3.6.1
Parent bin: Chromatin organisation > post-translational histone modification > PRC1 bifunctional histone ubiquitination and methylation reader complex
Child terms with annotated genes: Chromatin organisation > post-translational histone modification > PRC1 bifunctional histone ubiquitination and methylation reader complex > core components > modification writer component BMI1 (4); Chromatin organisation > post-translational histone modification > PRC1 bifunctional histone ubiquitination and methylation reader complex > core components > modification writer component RING1 (2); Chromatin organisation > post-translational histone modification > PRC1 bifunctional histone ubiquitination and methylation reader complex > core components > regulatory component EMF1 (3); Chromatin organisation > post-translational histone modification > PRC1 bifunctional histone ubiquitination and methylation reader complex > core components > modification reader component LHP1 (1); Chromatin organisation > post-translational histone modification > PRC1 bifunctional histone ubiquitination and methylation reader complex > core components > LHP1-regulatory component ELP1 (1)
